Reactions with no subsystem in Burkholderia sp. (strain CCGE1002) (part 6 of 7)
Subsystem of Path2Models BMID000000141781, a genome-scale metabolic model of Burkholderia sp. (strain CCGE1002). It holds 918 reactions and 931 genes.

651. 2-Acetolactate pyruvate-lyase (carboxylating), EC 2.2.1.6
   pyruvate + 2-Hydroxyethyl-ThPP <=> H(+) + 2-acetyllactate + Thiamine diphosphate  (intracellular)
   Genes: BC1002_0876 or BC1002_0941 or BC1002_0942 or BC1002_3090 or BC1002_3374
   KEGG R03050, R04672

652. MNXR57101_i, EC 2.7.6.2
   H(+) + AMP + Thiamine diphosphate <=> ATP + thiamine(1+)  (intracellular)

653. MNXR5047_i, EC 3.1.3.2
   H2O + thiamine(1+) monophosphate(2-) <=> thiamine(1+) + phosphate  (intracellular)
   Genes: MetaCyc_GJ7J_5138_MONOMER

654. MNXR61613_i, EC 2.7.3.9
   pyruvate + 3'-phospho-L-histidine <=> a [protein]-L-histidine + phosphoenolpyruvate  (intracellular)
   Genes: MetaCyc_GJ7J_5611_MONOMER or MetaCyc_GJ7J_261_MONOMER or MetaCyc_GJ7J_291_MONOMER

655. MNXR19579_i, EC 2.7.13.3
   H(+) + a protein N-phospho-L-histidine + ADP <=> ATP + a [protein]-L-histidine  (intracellular)
   Genes: MetaCyc_GJ7J_5870_MONOMER or MetaCyc_GJ7J_3558_MONOMER or MetaCyc_GJ7J_4808_MONOMER or MetaCyc_GJ7J_5174_MONOMER or MetaCyc_GJ7J_5303_MONOMER or MetaCyc_GJ7J_5394_MONOMER or MetaCyc_GJ7J_5484_MONOMER or MetaCyc_GJ7J_94_MONOMER or MetaCyc_GJ7J_249_MONOMER or MetaCyc_GJ7J_1244_MONOMER or MetaCyc_GJ7J_2407_MONOMER or MetaCyc_GJ7J_4531_MONOMER or MetaCyc_GJ7J_1984_MONOMER

656. Phosphoenolpyruvate:glycerone phosphotransferase, EC 2.7.1.121
   pyruvate + glycerone phosphate <=> glycerone + phosphoenolpyruvate  (intracellular)
   Genes: MetaCyc_GJ7J_6496_MONOMER
   KEGG R01012

657. MNXR22557_i
   pyruvate + hydroxylamine <=> H2O + pyruvate oxime  (intracellular)

658. MNXR19275_i, EC 1.3.3.11
   H(+) + 6-(2-azaniumyl-2-carboxylatoethyl)-7,8-dioxo-1,2,3,4,7,8-hexahydroquinoline-2,4-dicarboxylate + 3 dioxygen <=> 4,5-dioxo-4,5-dihydro-1H-pyrrolo[2,3-f]quinoline-2,7,9-tricarboxylate + 2 H2O + 2 hydrogen peroxide  (intracellular)
   Genes: MetaCyc_GJ7J_3263_MONOMER

659. MNXR33293_i, EC 1.1.3.9
   hydrogen peroxide + D-galacto-hexodialdose <=> beta-D-galactose + dioxygen  (intracellular)
   Genes: MetaCyc_GJ7J_6680_MONOMER

660. MNXR22118_i, EC 3.2.1.23
   2 H2O + XLLG xyloglucan oligosaccharide <=> 2 beta-D-galactose + XXXG xyloglucan oligosaccharide  (intracellular)
   Genes: MetaCyc_GJ7J_6127_MONOMER or MetaCyc_GJ7J_4444_MONOMER

661. MNXR22117_i, EC 3.2.1.23
   H2O + XLXG xyloglucan oligosaccharide <=> beta-D-galactose + XXXG xyloglucan oligosaccharide  (intracellular)
   Genes: MetaCyc_GJ7J_6127_MONOMER or MetaCyc_GJ7J_4444_MONOMER

662. MNXR22116_i, EC 3.2.1.23
   H2O + XXLG xyloglucan oligosaccharide <=> beta-D-galactose + XXXG xyloglucan oligosaccharide  (intracellular)
   Genes: MetaCyc_GJ7J_6127_MONOMER or MetaCyc_GJ7J_4444_MONOMER

663. MNXR61701_i, EC 3.2.1.23
   H2O + a beta-D-galactoside <=> beta-D-galactose + a non galactosylated galactose acceptor  (intracellular)
   Genes: MetaCyc_GJ7J_6127_MONOMER or MetaCyc_GJ7J_4444_MONOMER

664. MNXR27149_i, EC 1.1.1.-
   H(+) + 3-keto-beta-D-galactose + NADPH <=> beta-D-galactose + NADP(+)  (intracellular)

665. MNXR8754_i, EC 5.1.3.3, 5.1.3.-
   beta-D-galactose <=> alpha-D-galactose  (intracellular)
   Genes: MetaCyc_GJ7J_2107_MONOMER or MetaCyc_GJ7J_2717_MONOMER or MetaCyc_GJ7J_5381_MONOMER

666. MNXR20373_i, EC 2.7.1.6
   H(+) + alpha-D-galactose 1-phosphate(2-) + ADP <=> ATP + alpha-D-galactose  (intracellular)

667. MNXR37828_i, EC 1.14.13.-
   3 H(+) + NADP(+) + divinyl protochlorophyllide a <=> NADPH + 131-oxo-magnesium-protoporphyrin IX 13-monomethyl ester  (intracellular)

668. MNXR37827_i, EC 1.14.13.-
   3 H(+) + NADP(+) + 131-oxo-magnesium-protoporphyrin IX 13-monomethyl ester <=> NADPH + 131-hydroxy-magnesium-protoporphyrin IX 13-monomethyl ester  (intracellular)

669. MNXR52397_i, EC 1.14.13.-
   H2O + NADPH + magnesium-protoporphyrin IX 13-monomethyl ester <=> 3 H(+) + NADP(+) + 131-hydroxy-magnesium-protoporphyrin IX 13-monomethyl ester  (intracellular)

670. reduced-riboflavin:NADP+ oxidoreductase, EC 1.5.1.30, 1.5.1.41
   2 H(+) + riboflavin + NADPH <=> H(+) + reduced riboflavin + NADP(+)  (intracellular)
   Genes: MetaCyc_GJ7J_7058_MONOMER or MetaCyc_GJ7J_5803_MONOMER or MetaCyc_GJ7J_6212_MONOMER or MetaCyc_GJ7J_6565_MONOMER or MetaCyc_GJ7J_3907_MONOMER or MetaCyc_GJ7J_4327_MONOMER or MetaCyc_GJ7J_4783_MONOMER or MetaCyc_GJ7J_5070_MONOMER or MetaCyc_GJ7J_5176_MONOMER or MetaCyc_GJ7J_5260_MONOMER
   KEGG R05707

671. MNXR1262_i
   H(+) + cobalt-precorrin-6A + NADPH <=> cobalt-precorrin-6B + NADP(+)  (intracellular)

672. MNXR17541_i, EC 2.1.1.-
   H(+) + S-adenosyl-L-homocysteine + cobalt-precorrin-7 <=> S-adenosyl-L-methionine + cobalt-precorrin-6B  (intracellular)

673. MNXR9218_i, EC 2.1.1.195
   2 H(+) + S-adenosyl-L-homocysteine + cobalt-precorrin-6A <=> S-adenosyl-L-methionine + cobalt-precorrin-5B  (intracellular)
   Genes: MetaCyc_GJ7J_4029_MONOMER

674. MNXR9226_i, EC 3.7.1.12
   H2O + cobalt-precorrin-5A <=> H(+) + cobalt-precorrin-5B + acetaldehyde  (intracellular)

675. MNXR1047_i, EC 1.11.1.6
   2 H2O + acetaldehyde <=> hydrogen peroxide + ethanol  (intracellular)
   Genes: MetaCyc_GJ7J_3862_MONOMER or MetaCyc_GJ7J_4968_MONOMER or MetaCyc_GJ7J_5023_MONOMER or MetaCyc_GJ7J_1619_MONOMER or MetaCyc_GJ7J_6468_MONOMER or MetaCyc_GJ7J_4054_MONOMER or MetaCyc_GJ7J_4707_MONOMER or MetaCyc_GJ7J_486_MONOMER

676. MNXR37815_i, EC 2.1.1.151
   H(+) + S-adenosyl-L-homocysteine + cobalt-precorrin-3 <=> S-adenosyl-L-methionine + cobalt-precorrin-2  (intracellular)
   Genes: MetaCyc_GJ7J_4033_MONOMER

677. MNXR35271_i, EC 2.1.1.64
   H(+) + S-adenosyl-L-homocysteine + ubiquinol-9 <=> S-adenosyl-L-methionine + 3-demethylubiquinol-9  (intracellular)
   Genes: MetaCyc_GJ7J_2284_MONOMER

678. MNXR23718_i, EC 2.1.1.64
   H(+) + ubiquinol-7 + S-adenosyl-L-homocysteine <=> S-adenosyl-L-methionine + 3-demethylubiquinol-7  (intracellular)
   Genes: MetaCyc_GJ7J_2284_MONOMER

679. MNXR1632_i, EC 2.1.1.64
   H(+) + S-adenosyl-L-homocysteine + ubiquinol-8 <=> S-adenosyl-L-methionine + 3-demethylubiquinol-8  (intracellular)
   Genes: MetaCyc_GJ7J_903_MONOMER

680. MNXR13760_i, EC 2.1.1.64
   H(+) + S-adenosyl-L-homocysteine + ubiquinol-6 <=> S-adenosyl-L-methionine + 3-demethylubiquinol-6  (intracellular)
   Genes: MetaCyc_GJ7J_2284_MONOMER

681. MNXR23725_i, EC 2.1.1.64
   H(+) + S-adenosyl-L-homocysteine + ubiquinol-10 <=> S-adenosyl-L-methionine + 3-demethylubiquinol-10  (intracellular)

682. MNXR5286_i, EC 2.1.1.107
   H(+) + 2 S-adenosyl-L-homocysteine + precorrin-2(7-) <=> 2 S-adenosyl-L-methionine + uroporphyrinogen III(8-)  (intracellular)
   Genes: MetaCyc_GJ7J_2075_MONOMER

683. MNXR62516_i, EC 1.2.1.-
   H(+) + H(+) + apo-4'-lycopenoate + NADPH <=> apo-4'-lycopenal + H2O + NADP(+)  (intracellular)
   Genes: MetaCyc_GJ7J_5848_MONOMER or MetaCyc_GJ7J_6293_MONOMER or MetaCyc_GJ7J_6309_MONOMER or MetaCyc_GJ7J_6411_MONOMER or MetaCyc_GJ7J_3763_MONOMER or MetaCyc_GJ7J_4138_MONOMER or MetaCyc_GJ7J_4623_MONOMER or MetaCyc_GJ7J_5419_MONOMER or MetaCyc_GJ7J_5620_MONOMER or MetaCyc_GJ7J_886_MONOMER or MetaCyc_GJ7J_1166_MONOMER or MetaCyc_GJ7J_1660_MONOMER or MetaCyc_GJ7J_3049_MONOMER or MetaCyc_GJ7J_3237_MONOMER

684. RXN-14023
   glycolaldehyde + H(+) + NADPH <=> ethylene glycol + NADP(+)  (intracellular)
   Genes: MetaCyc_GJ7J_5848_MONOMER or MetaCyc_GJ7J_6293_MONOMER or MetaCyc_GJ7J_6309_MONOMER or MetaCyc_GJ7J_6411_MONOMER or MetaCyc_GJ7J_3763_MONOMER or MetaCyc_GJ7J_4138_MONOMER or MetaCyc_GJ7J_4623_MONOMER or MetaCyc_GJ7J_5419_MONOMER or MetaCyc_GJ7J_5620_MONOMER or MetaCyc_GJ7J_886_MONOMER or MetaCyc_GJ7J_1166_MONOMER or MetaCyc_GJ7J_1660_MONOMER or MetaCyc_GJ7J_3049_MONOMER or MetaCyc_GJ7J_3237_MONOMER

685. benzoyl-CoA,NADPH:oxygen oxidoreductase (2,3-hydroxylating), EC 1.14.12.21
   H(+) + benzoyl-CoA + dioxygen + NADPH <=> 2,3-dihydroxy-2,3-dihydrobenzoyl-CoA(4-) + NADP(+)  (intracellular)
   Genes: MetaCyc_GJ7J_2008_MONOMER or MetaCyc_GJ7J_2009_MONOMER
   KEGG R09555

686. RXN-14050
   1-pyrroline-3-hydroxy-5-carboxylate + NADP(+) + 2 H2O <=> NADPH + H(+) + 4-hydroxy-L-glutamate: C5H8NO5  (intracellular)
   Genes: MetaCyc_GJ7J_3162_MONOMER

687. MNXR24381_i, EC 1.3.1.-
   a (1'-hydroxy-3',5'-dioxo-2'-(3''-oxobutanoyl)cyclohexyl)-3,5-dioxohexanethioate-[PKS-acp] + NADPH <=> a (1',5'-dihydroxy-3'-oxo-2'-(3''-oxobutanoyl)cyclohexyl)-3,5-dioxohexanethioate-[PKS-acp] + NADP(+)  (intracellular)
   Genes: MetaCyc_GJ7J_7038_MONOMER or MetaCyc_GJ7J_5958_MONOMER or MetaCyc_GJ7J_6059_MONOMER or MetaCyc_GJ7J_3561_MONOMER or MetaCyc_GJ7J_4018_MONOMER or MetaCyc_GJ7J_4118_MONOMER or MetaCyc_GJ7J_4494_MONOMER or MetaCyc_GJ7J_4949_MONOMER or MetaCyc_GJ7J_5095_MONOMER or MetaCyc_GJ7J_5485_MONOMER or MetaCyc_GJ7J_74_MONOMER or MetaCyc_GJ7J_1024_MONOMER or MetaCyc_GJ7J_1067_MONOMER or MetaCyc_GJ7J_1354_MONOMER or MetaCyc_GJ7J_2490_MONOMER or MetaCyc_GJ7J_3134_MONOMER

688. MNXR37809_i, EC 1.13.11.11, 1.13.11.52
   2 H(+) + dioxygen + L-tryptophan zwitterion <=> N-formylkynurenine  (intracellular)
   Genes: MetaCyc_GJ7J_2537_MONOMER

689. MNXR61452_i, EC 1.13.11.16
   H(+) + (2Z,4E)-2-hydroxy-6-oxonona-2,4-diene-1,9-dioate <=> dioxygen + 3-(2,3-dihydroxyphenyl)propanoate  (intracellular)
   Genes: MetaCyc_GJ7J_5900_MONOMER

690. superoxide:superoxide oxidoreductase, EC 1.15.1.1
   2 H(+) + 2 superoxide <=> hydrogen peroxide + dioxygen  (intracellular)
   Genes: MetaCyc_GJ7J_2503_MONOMER
   KEGG R00275

691. MNXR63548_i, EC 1.14.14.9
   H(+) + H2O + (3,4-dihydroxyphenyl)acetate + FAD <=> H(+) + FADH2 + dioxygen + 4-hydroxyphenylacetate  (intracellular)
   Genes: MetaCyc_GJ7J_5211_MONOMER

692. MNXR22215_i
   2 Fe(2+) + 2 dioxygen <=> 2 Fe(3+) + 2 superoxide  (intracellular)

693. MNXR62621_i
   H(+) + Fe(2+) + hydrogen peroxide <=> Fe(3+) + H2O + hydroxyl  (intracellular)

694. MNXR62372_i
   H(+) + 8-oxo-dGTP <=> dGTP(3-) + hydroxyl  (intracellular)

695. MNXR62371_i
   H(+) + 8-oxo-GTP <=> GTP + hydroxyl  (intracellular)

696. RXN-13907
   L-phenylalanine + 10-formyltetrahydrofolate(2-) + dioxygen <=> L-tyrosine zwitterion + 10-formyltetrahydrofolate-4a-carbinolamine: C20H21N7O8  (intracellular)
   Genes: MetaCyc_GJ7J_3198_MONOMER

697. L-phenylalanine,tetrahydrobiopterin:oxygen oxidoreductase(4-hydroxylating), EC 1.14.16.1
   5,6,7,8-tetrahydrobiopterin + dioxygen + L-phenylalanine <=> 4a-hydroxytetrahydrobiopterin + L-tyrosine zwitterion  (intracellular)
   Genes: MetaCyc_GJ7J_3198_MONOMER
   KEGG R07211

698. MNXR23095_i
   glutathione + intracellular S0 <=> S-sulfanylglutathionate(1-)  (intracellular)

699. MNXR37333_i
   2 H(+) + 2 S-sulfanylglutathionate(1-) <=> bisorganyltrisulfane + hydrogen sulfide  (intracellular)

700. MNXR22144_i, EC 3.1.1.32
   H2O + 1-palmitoyl-2-linoleoyl-phosphatidylcholine <=> H(+) + palmitate + 2-18:2(9Z,12Z)-lysophosphatidylcholine  (intracellular)
   Genes: MetaCyc_GJ7J_3672_MONOMER

701. MNXR57496_i, EC 1.11.1.11
   H(+) + ascorbate + L-dehydroascorbate <=> 2 Ascorbate radical  (intracellular)

702. MNXR56782_i, EC 1.11.1.11
   2 H2O + 2 Ascorbate radical <=> 2 H(+) + 2 ascorbate + hydrogen peroxide  (intracellular)

703. MNXR22154_i, EC 1.11.1.11
   H(+) + 2 ascorbate + hydrogen peroxide <=> ascorbate + 2 H2O + L-dehydroascorbate  (intracellular)

704. MNXR444_i, EC 4.2.1.3
   H2O + cis-aconitate(3-) <=> D-threo-isocitrate(3-)  (intracellular)
   Genes: MetaCyc_GJ7J_4412_MONOMER

705. RXN-14047
   citrate <=> D-threo-isocitrate(3-)  (intracellular)
   Genes: MetaCyc_GJ7J_6186_MONOMER or MetaCyc_GJ7J_4412_MONOMER or MetaCyc_GJ7J_5271_MONOMER

706. R09093
   (6R)-5,10-methylenetetrahydrofolate + H2O <=> formaldehyde + (6S)-5,6,7,8-tetrahydrofolate  (intracellular)
   KEGG R09093

707. MNXR62026_i, EC 2.1.2.9
   (6S)-5,6,7,8-tetrahydrofolate + N-formylmethionyl-tRNA(fMet) <=> 10-formyltetrahydrofolate(2-) + L-methionyl-tRNA(fMet)  (intracellular)
   Genes: MetaCyc_GJ7J_27_MONOMER

708. MNXR20546_i, EC 2.1.1.258
   5-methyltetrahydrofolate(2-) + a [Co(I) corrinoid Fe-S protein] <=> (6S)-5,6,7,8-tetrahydrofolate + a [methyl-Co(III) corrinoid Fe-S protein]  (intracellular)

709. MNXR61853_i, EC 2.3.1.169
   CoA + a [methyl-Co(III) corrinoid Fe-S protein] + carbon monoxide <=> acetyl-CoA(4-) + a [Co(I) corrinoid Fe-S protein]  (intracellular)

710. MNXR20834_i, EC 2.3.1.174
   CoA + 4-methyl-3-oxoadipyl-CoA <=> acetyl-CoA(4-) + methylsuccinyl-CoA  (intracellular)
   Genes: MetaCyc_GJ7J_6816_MONOMER or MetaCyc_GJ7J_3553_MONOMER

711. acetyl-CoA:phosphinothricin N-acetyltransferase, EC 2.3.1.183
   H(+) + CoA + N-acetylphosphinatothricinate(2-) <=> acetyl-CoA(4-) + phosphinothricin(1-)  (intracellular)
   Genes: MetaCyc_GJ7J_3780_MONOMER
   KEGG R08938

712. MNXR63875_i, EC 6.4.1.2
   a biotinylated [BCCP dimer] + malonyl-CoA <=> a carboxylated-biotinylated [BCCP dimer] + acetyl-CoA(4-)  (intracellular)

713. TDPFUCACTRANS-RXN.c, EC 2.3.1.-, 2.3.1.210
   H(+) + CoA + dTDP-4-acetamido-4,6-dideoxy-D-galactose <=> dTDP-4-amino-4,6-dideoxy-D-galactose + acetyl-CoA(4-)  (intracellular)
   KEGG R10142

714. MNXR19372_i, EC 2.3.1.128
   CoA + a ribosomal protein-N-acetyl-L-alanine <=> acetyl-CoA(4-) + a ribosomal protein-L-alanine  (intracellular)
   Genes: MetaCyc_GJ7J_5513_MONOMER

715. MNXR1597_i, EC 2.3.1.57, 2.6.1.29
   H(+) + CoA + N(1)-acetylsperminium(3+) <=> acetyl-CoA(4-) + spermine(4+)  (intracellular)
   Genes: MetaCyc_GJ7J_5069_MONOMER

716. MNXR20296_i, EC 2.3.1.57
   H(+) + CoA + Aliphatic-N-Acetyl-Diamines <=> an aliphatic α,ω-diamine + acetyl-CoA(4-)  (intracellular)
   Genes: MetaCyc_GJ7J_5069_MONOMER

717. MNXR4886_i, EC 2.3.1.57
   H(+) + CoA + N(1)-acetylspermidine <=> spermidine(3+) + acetyl-CoA(4-)  (intracellular)

718. MNXR62033_i, EC 5.4.99.2
   (R)-methylmalonyl-CoA <=> succinyl-CoA  (intracellular)
   Genes: MetaCyc_GJ7J_5740_MONOMER or MetaCyc_GJ7J_179_MONOMER

719. MNXR61980_i, EC 2.3.1.46
   CoA + O-succinyl-L-homoserinate(1-) <=> L-homoserine zwitterion + succinyl-CoA  (intracellular)

720. MNXR63988_i, EC 1.17.4.-
   H2O + dGDP + an oxidized NrdH glutaredoxin-like protein <=> GDP(2-) + a reduced NrdH glutaredoxin-like protein  (intracellular)

721. MNXR63987_i, EC 1.17.4.-
   H2O + dADP + an oxidized NrdH glutaredoxin-like protein <=> ADP + a reduced NrdH glutaredoxin-like protein  (intracellular)

722. MNXR62119_i, EC 1.17.4.-
   CDP + an oxidized NrdH glutaredoxin-like protein <=> H2O + dCDP + a reduced NrdH glutaredoxin-like protein  (intracellular)

723. MNXR63986_i, EC 1.17.4.-
   UDP + a reduced NrdH glutaredoxin-like protein <=> H2O + dUDP + an oxidized NrdH glutaredoxin-like protein  (intracellular)

724. Itaconate:CoA ligase (GDP-forming), EC 6.2.1.4
   H(+) + CoA + itaconate(2-) + GTP <=> itaconyl-CoA(5-) + GDP(2-) + phosphate  (intracellular)
   Genes: MetaCyc_GJ7J_2603_MONOMER
   KEGG R02405

725. MNXR55552_i, EC 2.7.6.5
   H(+) + guanosine 3',5'-bis(diphosphate) + AMP <=> ATP + GDP(2-)  (intracellular)
   Genes: MetaCyc_GJ7J_2036_MONOMER or MetaCyc_GJ7J_2341_MONOMER

726. MNXR36807_i, EC 2.6.1.50
   1-ammonio-1-deoxy-scyllo-inositol + 2-oxoglutaramate <=> L-glutamine zwitterion + 2D-2,3,5/4,6-pentahydroxycyclohexanone  (intracellular)
   Genes: MetaCyc_GJ7J_1393_MONOMER

727. MNXR56795_i, EC 4.2.1.44
   H(+) + 3D-3,5/4-trihydroxycyclohexane-1,2-dione + H2O <=> 2D-2,3,5/4,6-pentahydroxycyclohexanone  (intracellular)
   Genes: MetaCyc_GJ7J_2084_MONOMER

728. GTP:GTP guanylyltransferase, EC 2.7.7.65
   2 diphosphate(3-) + c-di-GMP(2-) <=> 2 GTP  (intracellular)
   Genes: MetaCyc_GJ7J_3460_MONOMER or MetaCyc_GJ7J_3533_MONOMER or MetaCyc_GJ7J_3567_MONOMER or MetaCyc_GJ7J_3638_MONOMER or MetaCyc_GJ7J_3639_MONOMER or MetaCyc_GJ7J_3814_MONOMER or MetaCyc_GJ7J_4013_MONOMER or MetaCyc_GJ7J_4389_MONOMER or MetaCyc_GJ7J_4656_MONOMER or MetaCyc_GJ7J_4734_MONOMER or MetaCyc_GJ7J_4737_MONOMER or MetaCyc_GJ7J_4891_MONOMER or MetaCyc_GJ7J_5145_MONOMER or MetaCyc_GJ7J_5146_MONOMER or MetaCyc_GJ7J_16_MONOMER or MetaCyc_GJ7J_162_MONOMER or MetaCyc_GJ7J_817_MONOMER or MetaCyc_GJ7J_847_MONOMER or MetaCyc_GJ7J_1632_MONOMER
   KEGG R08057

729. geranylgeranyl-diphosphate:geranylgeranyl-diphosphate geranylgeranyltransferase, EC 2.5.1.-, 2.5.1.99
   2 Geranylgeranyl diphosphate <=> 2 diphosphate(3-) + all-trans-phytoene  (intracellular)
   Genes: MetaCyc_GJ7J_4819_MONOMER or MetaCyc_GJ7J_1471_MONOMER
   KEGG R07916

730. MNXR22341_i, EC 6.2.1.3
   diphosphate(3-) + AMP + 3-[(3aS,4S,7aS)-7a-methyl-1,5-dioxo-octahydro-1H-inden-4-yl]propanoyl-CoA <=> CoA + ATP + 9,17-dioxo-1,2,3,4,10,19-hexanorandrostan-5-oate  (intracellular)

731. MNXR63945_i, EC 3.1.7.2
   H(+) + diphosphate(3-) + GTP <=> H(+) + guanosine 3'-diphosphate 5'-triphosphate + H2O  (intracellular)
   Genes: MetaCyc_GJ7J_2341_MONOMER

732. MNXR14612_i, EC 2.7.7.48, 2.7.7.6
   diphosphate(3-) + RNA <=> RNA + ribonucleoside triphosphate  (intracellular)
   Genes: MetaCyc_GJ7J_2931_MONOMER or MetaCyc_GJ7J_2964_MONOMER or MetaCyc_GJ7J_2965_MONOMER

733. MNXR61660_i, EC 3.1.27.1, 3.1.27.5
   RNA + H2O <=> a 3' phosphooligonucleotide + nucleoside 3'-phosphate  (intracellular)
   Genes: MetaCyc_GJ7J_2729_MONOMER

734. MNXR17217_i, EC 2.7.7.56, 2.7.7.8
   RNA + ribonucleoside diphosphate <=> RNA + phosphate  (intracellular)
   Genes: MetaCyc_GJ7J_961_MONOMER or MetaCyc_GJ7J_2345_MONOMER

735. ATP:nucleoside-diphosphate phosphotransferase, EC 2.7.4.6
   H(+) + ATP + ribonucleoside diphosphate <=> ribonucleoside triphosphate + ADP  (intracellular)
   Genes: MetaCyc_GJ7J_1886_MONOMER
   KEGG R00331

736. MNXR36946_i, EC 3.6.1.19
   H2O + ribonucleoside triphosphate <=> H(+) + diphosphate(3-) + a nucleoside monophosphate  (intracellular)
   Genes: MetaCyc_GJ7J_2346_MONOMER or MetaCyc_GJ7J_2599_MONOMER

737. MNXR61655_i, EC 3.1.26.4
   H2O + a RNA-DNA hybrid <=> DNA + a nucleoside monophosphate  (intracellular)
   Genes: MetaCyc_GJ7J_2140_MONOMER or MetaCyc_GJ7J_1783_MONOMER

738. 5'-ribonucleotide phosphohydrolase, EC 3.1.3.31, 3.1.3.5
   H2O + a nucleoside monophosphate <=> ribonucleoside + phosphate  (intracellular)
   Genes: MetaCyc_GJ7J_4021_MONOMER or MetaCyc_GJ7J_369_MONOMER or MetaCyc_GJ7J_1424_MONOMER
   KEGG R07297

739. MNXR36848_i, EC 3.1.13.1
   a nucleoside monophosphate <=> RNase II degradation substrate mRNA  (intracellular)
   Genes: MetaCyc_GJ7J_2729_MONOMER or MetaCyc_GJ7J_1298_MONOMER

740. MNXR37998_i, EC 3.1.13.1
   a tRNA precursor with a 5' extension and a long 3' trailer <=> a tRNA precursor with a 5' extension and a short 3' extension + a nucleoside monophosphate  (intracellular)
   Genes: MetaCyc_GJ7J_2729_MONOMER or MetaCyc_GJ7J_1298_MONOMER

741. MNXR24313_i, EC 3.1.26.12
   a polycistronic tRNA precursor <=> a tRNA precursor with a 5' extension and a short 3' extension + a polycistronic tRNA precursor  (intracellular)
   Genes: MetaCyc_GJ7J_2195_MONOMER

742. MNXR38001_i, EC 3.1.13.5
   a tRNA precursor with a 5' extension and a short 3' extension <=> a tRNA precursor with a 5' extension + a nucleoside monophosphate  (intracellular)

743. MNXR37944_i, EC 3.1.13.1
   a tRNA precursor with a 5' extension and a long 3' trailer <=> a tRNA precursor with a 5' extension + a nucleoside monophosphate  (intracellular)
   Genes: MetaCyc_GJ7J_2729_MONOMER or MetaCyc_GJ7J_1298_MONOMER

744. MNXR24308_i, EC 3.1.26.5
   a tRNA precursor with a 5' extension <=> a single-stranded RNA + an uncharged tRNA  (intracellular)
   Genes: MetaCyc_GJ7J_3254_MONOMER

745. MNXR19665_i, EC 3.1.26.5
   a tRNA precursor with a 5' extension and a short 3' extension <=> a single-stranded RNA + a tRNA precursor with a short 3' extension  (intracellular)
   Genes: MetaCyc_GJ7J_3254_MONOMER

746. MNXR19663_i, EC 3.1.26.3
   RNase III mRNA processing substrate <=> RNase III processing product mRNA + 2 a single-stranded RNA  (intracellular)
   Genes: MetaCyc_GJ7J_2171_MONOMER

747. MNXR38002_i, EC 3.1.13.5
   a tRNA precursor with a short 3' extension <=> an uncharged tRNA + a nucleoside monophosphate  (intracellular)

748. MNXR38000_i, EC 2.7.7.56
   ribonucleoside diphosphate + an uncharged tRNA <=> a tRNA precursor with a short 3' extension + phosphate  (intracellular)
   Genes: MetaCyc_GJ7J_2345_MONOMER

749. MNXR38004_i, EC 3.1.13.1
   a nucleoside monophosphate <=> mutated tRNA  (intracellular)
   Genes: MetaCyc_GJ7J_2729_MONOMER or MetaCyc_GJ7J_1298_MONOMER

750. MNXR37948_i, EC 3.1.11.-
   DNA <=> a nucleoside monophosphate  (intracellular)
   Genes: MetaCyc_GJ7J_6787_MONOMER

751. MNXR62054_i, EC 3.6.1.9
   H2O + a dinucleotide (nucleic acid) <=> 2 H(+) + 2 a nucleoside monophosphate  (intracellular)
   Genes: MetaCyc_GJ7J_6455_MONOMER

752. MNXR61637_i, EC 3.1.11.6
   H2O + single-stranded DNA <=> a single-stranded oligodeoxyribonucleotide + a nucleoside monophosphate  (intracellular)
   Genes: MetaCyc_GJ7J_5351_MONOMER or MetaCyc_GJ7J_2504_MONOMER

753. MNXR37999_i, EC 2.7.7.56
   ribonucleoside diphosphate + a tRNA precursor with a 5' extension <=> a tRNA precursor with a 5' extension and a short 3' extension + phosphate  (intracellular)
   Genes: MetaCyc_GJ7J_2345_MONOMER

754. MNXR24306_i, EC 3.1.26.12
   a polycistronic tRNA precursor <=> a polycistronic tRNA precursor + a tRNA precursor with a 5' extension and a long 3' trailer  (intracellular)
   Genes: MetaCyc_GJ7J_2195_MONOMER

755. Deoxynucleoside triphosphate:DNA deoxynucleotidyltransferase, EC 2.7.7.31, 2.7.7.49, 2.7.7.7
   2'-deoxyribonucleoside triphosphate + DNA <=> diphosphate(3-) + DNA  (intracellular)
   Genes: MetaCyc_GJ7J_6787_MONOMER or MetaCyc_GJ7J_890_MONOMER or MetaCyc_GJ7J_1268_MONOMER or MetaCyc_GJ7J_3615_MONOMER or MetaCyc_GJ7J_4406_MONOMER or MetaCyc_GJ7J_5346_MONOMER or MetaCyc_GJ7J_2_MONOMER or MetaCyc_GJ7J_1416_MONOMER or MetaCyc_GJ7J_1510_MONOMER or MetaCyc_GJ7J_2141_MONOMER or MetaCyc_GJ7J_2333_MONOMER or MetaCyc_GJ7J_2693_MONOMER
   KEGG R00379

756. MNXR36914_i, EC 3.2.2.23
   DNA + 2,6-diamino-5-formamido-4-hydroxypyrimidine <=> a DNA containing ring-opened 7-methylguanine + H2O  (intracellular)
   Genes: MetaCyc_GJ7J_319_MONOMER

757. MNXR63715_i, EC 2.5.1.39
   4-hydroxybenzoate + all-trans-Heptaprenyl diphosphate <=> diphosphate(3-) + 3-heptaprenyl-4-hydroxybenzoate  (intracellular)
   Genes: MetaCyc_GJ7J_489_MONOMER

758. MNXR56197_i, EC 2.5.1.39
   H(+) + diphosphate(3-) + 3-decaprenyl-4-hydroxybenzoate <=> 4-hydroxybenzoate + all-trans-decaprenyl diphosphate  (intracellular)
   Genes: MetaCyc_GJ7J_489_MONOMER

759. MNXR21421_i, EC 2.5.1.39
   4-hydroxybenzoate + a polyisoprenyl diphosphate <=> diphosphate(3-) + a 4-hydroxy-3-polyprenylbenzoate  (intracellular)
   Genes: MetaCyc_GJ7J_489_MONOMER

760. diphosphate phosphohydrolase, EC 3.6.1.1
   H(+) + 2 phosphate <=> diphosphate(3-) + H2O  (intracellular)
   Genes: MetaCyc_GJ7J_801_MONOMER
   KEGG R00004

761. MNXR20176_i, EC 6.3.4.15
   a biotinylated [BCCP monomer] + diphosphate(3-) + AMP <=> a [biotin-carboxyl-carrier protein monomer] + ATP + biotin  (intracellular)
   Genes: MetaCyc_GJ7J_230_MONOMER

762. MNXR63935_i, EC 2.5.1.75
   Dimethylallyl diphosphate + polynucleotide <=> diphosphate(3-) + a tRNA containing N6-dimethylallyladenosine  (intracellular)
   Genes: MetaCyc_GJ7J_520_MONOMER

763. MNXR62071_i, EC 2.7.7.19
   ATP + messenger RNA <=> diphosphate(3-) + messenger RNA  (intracellular)
   Genes: MetaCyc_GJ7J_3023_MONOMER or MetaCyc_GJ7J_516_MONOMER

764. MNXR20434_i, EC 2.7.7.42
   ATP + a glutamine synthase <=> diphosphate(3-) + adenylyl-glutamine synthase  (intracellular)
   Genes: MetaCyc_GJ7J_503_MONOMER

765. MNXR61616_i, EC 2.7.7.61
   2 H(+) + a citrate lyase apo-[acyl-carrier protein] + 2'-(5''-triphosphoribosyl)-3'-dephospho-CoA <=> diphosphate(3-) + a citrate lyase holo-[acyl-carrier protein]  (intracellular)

766. MNXR63860_i, EC 2.7.7.77
   H(+) + MoO2-molybdopterin cofactor + GTP <=> diphosphate(3-) + Mo(VI)-molybdopterin guanine dinucleotide  (intracellular)
   Genes: MetaCyc_GJ7J_2197_MONOMER

767. MNXR21418_i, EC 2.7.7.80
   a carboxy-adenylated small subunit of molybdopterin synthase + diphosphate(3-) <=> a small subunit of molybdopterin synthase + ATP  (intracellular)

768. MNXR63502_i, EC 2.7.7.75
   H(+) + ATP + molybdopterin(3-) <=> diphosphate(3-) + adenylyl-molybdopterin  (intracellular)
   Genes: MetaCyc_GJ7J_2240_MONOMER

769. adenylyl-molybdopterin:molybdate molybdate transferase (AMP-forming), EC 2.10.1.1
   H(+) + molybdic acid + adenylyl-molybdopterin <=> 3 H(+) + AMP + H2O + MoO2-molybdopterin cofactor  (intracellular)
   Genes: MetaCyc_GJ7J_1400_MONOMER
   KEGG R09735

770. MNXR62927_i, EC 2.5.1.32
   2 trans,trans,cis-Geranylgeranyl diphosphate <=> 2 diphosphate(3-) + 15-cis-phytoene  (intracellular)
   Genes: MetaCyc_GJ7J_4819_MONOMER or MetaCyc_GJ7J_1471_MONOMER or MetaCyc_GJ7J_5169_MONOMER

771. MNXR63196_i, EC 6.3.4.19
   2 H(+) + diphosphate(3-) + AMP + a [tRNAIle2]-2-lysidine34 <=> a [tRNAIle2]-cytidine34 + ATP + L-lysinium(1+)  (intracellular)
   Genes: MetaCyc_GJ7J_1850_MONOMER

772. MNXR63932_i, EC 2.7.7.41
   H(+) + a 1,2-diacylglycerol-3-phosphate + CTP(3-) <=> diphosphate(3-) + a CDP-2,3,4-saturated-diacylglycerol  (intracellular)
   Genes: MetaCyc_GJ7J_1792_MONOMER

773. MNXR62024_i, EC 1.3.8.-
   H(+) + isobutyryl-CoA + FAD <=> H(+) + FADH2 + methylacrylyl-CoA  (intracellular)
   Genes: MetaCyc_GJ7J_4290_MONOMER

774. MNXR62029_i, EC 4.2.1.17
   H2O + methylacrylyl-CoA <=> 3-hydroxy-2-methylpropanoyl-CoA(4-)  (intracellular)
   Genes: MetaCyc_GJ7J_5840_MONOMER or MetaCyc_GJ7J_5863_MONOMER or MetaCyc_GJ7J_4140_MONOMER or MetaCyc_GJ7J_4154_MONOMER or MetaCyc_GJ7J_4285_MONOMER or MetaCyc_GJ7J_4286_MONOMER or MetaCyc_GJ7J_4381_MONOMER or MetaCyc_GJ7J_5055_MONOMER or MetaCyc_GJ7J_5619_MONOMER or MetaCyc_GJ7J_224_MONOMER or MetaCyc_GJ7J_388_MONOMER or MetaCyc_GJ7J_559_MONOMER or MetaCyc_GJ7J_993_MONOMER or MetaCyc_GJ7J_1338_MONOMER or MetaCyc_GJ7J_2263_MONOMER or MetaCyc_GJ7J_2803_MONOMER or MetaCyc_GJ7J_988_MONOMER

775. 3-Hydroxy-2-methylpropanoyl-CoA hydrolase, EC 3.1.2.4
   H(+) + CoA + 3-hydroxy-2-isobutyrate <=> 3-hydroxy-2-methylpropanoyl-CoA(4-) + H2O  (intracellular)
   Genes: MetaCyc_GJ7J_4285_MONOMER
   KEGG R03352

776. MNXR22237_i, EC 3.1.1.1
   H2O + an all-trans-retinyl ester <=> oleate + all-trans-retinol  (intracellular)
   Genes: MetaCyc_GJ7J_4181_MONOMER

777. MNXR9881_i, EC 3.6.1.5
   2 H2O + CTP(3-) <=> H(+) + 2 H(+) + CMP + 2 phosphate  (intracellular)

778. MNXR21031_i
   (5-hydroxyindol-3-yl)acetaldehyde + L-cysteine zwitterion <=> 5-hydroxyindole thiazolidine carboxylate + H2O  (intracellular)

779. MNXR20437_i, EC 2.5.1.18
   glutathione + RX <=> HX + a glutathione-toxin conjugate  (intracellular)
   Genes: MetaCyc_GJ7J_1566_MONOMER or MetaCyc_GJ7J_995_MONOMER

780. MNXR23659_i, EC 2.3.2.2
   hypoglycin A + glutathione <=> hypoglycin B + L-cysteinylglycine  (intracellular)
   Genes: MetaCyc_GJ7J_5804_MONOMER or MetaCyc_GJ7J_3603_MONOMER or MetaCyc_GJ7J_2099_MONOMER or MetaCyc_GJ7J_2636_MONOMER

781. S-(2-Hydroxyacyl)glutathione hydrolase, EC 3.1.2.6
   H2O + S-(2-hydroxyacyl)glutathione <=> glutathione + 2-hydroxy carboxylate  (intracellular)
   Genes: MetaCyc_GJ7J_5019_MONOMER or MetaCyc_GJ7J_2138_MONOMER
   KEGG R04090

782. MNXR22800_i
   2 a biotinylated [BCCP monomer] <=> a biotinylated [BCCP dimer]  (intracellular)

783. Glycerophosphodiester glycerophosphohydrolase, EC 3.1.4.46
   H2O + glycerol 1-phosphodiester <=> H(+) + sn-glycerol 3-phosphate(2-) + a primary alcohol  (intracellular)
   Genes: MetaCyc_GJ7J_247_MONOMER
   KEGG R00857

784. phosphate-monoester phosphohydrolase, EC 3.1.3.1, 3.1.3.2
   a primary alcohol + phosphate <=> phosphate monoester (0) + H2O  (intracellular)
   Genes: MetaCyc_GJ7J_5138_MONOMER
   KEGG R00626

785. MNXR63856_i
   sn-glycerol 1-phosphate(2-) + a diacylglycerol prolipoprotein <=> a prolipoprotein + sn-glycerol 3-phosphate(2-)  (intracellular)
   Genes: MetaCyc_GJ7J_714_MONOMER